L-lysine biosynthesis via DAP pathway in Thiolapillus brandeum

Class: Amino-acid biosynthesis. Proteins placed by automatic annotation (unreviewed entries).

Sub-pathway: (S)-tetrahydrodipicolinate from L-aspartate
Step 1 of 4: aspartate kinase (EC 2.7.2.4). Genes: TBH_C1935 (A0A7U6GJM0)
  L-aspartate + ATP = 4-phospho-L-aspartate + ADP [RHEA:23776]
Step 2 of 4: aspartate-semialdehyde dehydrogenase (EC 1.2.1.11). Genes: asd (TBH_C1286, A0A7U6JHE1)
  L-aspartate 4-semialdehyde + phosphate + NADP(+) = 4-phospho-L-aspartate + NADPH + H(+) [RHEA:24284]
Step 3 of 4: 4-hydroxy-tetrahydrodipicolinate synthase (EC 4.3.3.7). Genes: dapA (TBH_C2108, A0A7U6GK11)
  L-aspartate 4-semialdehyde + pyruvate = (2S,4S)-4-hydroxy-2,3,4,5-tetrahydrodipicolinate + H2O + H(+) [RHEA:34171]
Step 4 of 4: 4-hydroxy-tetrahydrodipicolinate reductase (EC 1.17.1.8). Genes: dapB (TBH_C1511, A0A7U6GIW3)
  (S)-2,3,4,5-tetrahydrodipicolinate + NADP(+) + H2O = (2S,4S)-4-hydroxy-2,3,4,5-tetrahydrodipicolinate + NADPH + H(+) [RHEA:35331]
  (S)-2,3,4,5-tetrahydrodipicolinate + NAD(+) + H2O = (2S,4S)-4-hydroxy-2,3,4,5-tetrahydrodipicolinate + NADH + H(+) [RHEA:35323]

Sub-pathway: LL-2,6-diaminopimelate from (S)-tetrahydrodipicolinate (succinylase route)
Step 1 of 3: 2,3,4,5-tetrahydropyridine-2,6-dicarboxylate N-succinyltransferase (EC 2.3.1.117). Genes: dapD (TBH_C1630, A0A7U6GJ46)
  (S)-2,3,4,5-tetrahydrodipicolinate + succinyl-CoA + H2O = (S)-2-succinylamino-6-oxoheptanedioate + CoA [RHEA:17325]
Step 3 of 3: succinyl-diaminopimelate desuccinylase (EC 3.5.1.18). Genes: dapE (TBH_C1633, A0A7U6GJ30)
  N-succinyl-(2S,6S)-2,6-diaminopimelate + H2O = (2S,6S)-2,6-diaminopimelate + succinate [RHEA:22608]

Sub-pathway: DL-2,6-diaminopimelate from LL-2,6-diaminopimelate
Step 1 of 1: diaminopimelate epimerase (EC 5.1.1.7). Genes: dapF (TBH_C0360, A0A7U6GGQ3)
  (2S,6S)-2,6-diaminopimelate = meso-2,6-diaminopimelate [RHEA:15393]

Sub-pathway: L-lysine from DL-2,6-diaminopimelate
Step 1 of 1: diaminopimelate decarboxylase (EC 4.1.1.20). Genes: lysA (TBH_C0362, A0A7U6GGN5)
  meso-2,6-diaminopimelate + H(+) = L-lysine + CO2 [RHEA:15101]
